A KEGG organism pathway
Organism: Hungateiclostridiaceae bacterium KB18 (Prokaryotes > Bacteria > Clostridia > unclassified Oscillospiraceae)
Projected from a reference pathway through KEGG orthologs, so not all of it need apply to this organism.

## Reactions
* D-Glucose 1-phosphate => dTDP-glucose. dTTP + D-Glucose 1-phosphate <=> Diphosphate + dTDP-glucose (R02328, EC 2.7.7.24). Catalysed by glucose-1-phosphate thymidylyltransferase: A4V00_01730.
* dTDP-glucose => dTDP-4-oxo-6-deoxy-D-glucose. dTDP-glucose <=> dTDP-4-oxo-6-deoxy-D-glucose + H2O (R06513, EC 4.2.1.46). Catalysed by dTDP-glucose 4,6-dehydratase: A4V00_01715.

Name of this pathway: Acarbose and validamycin biosynthesis - Hungateiclostridiaceae bacterium KB18
KEGG pathway ruk00525
Class: Metabolism > Biosynthesis of other secondary metabolites
